Organism: Hucho hucho. Proteins placed by automatic annotation (unreviewed entries).

Other members. Genes: ENSHHUG00000005825.1 (A0A4W5K195), ENSHHUG00000023783.1 (A0A4W5MGY4), ENSHHUG00000023730.1 (A0A4W5MHW8), ENSHHUG00000024429.1 (A0A4W5MNF3), ENSHHUG00000045185.1 (A0A4W5QP97), ENSHHUG00000052720.1 (A0A4W5RN32)

Pathway: glycogen metabolism (glycan biosynthesis) in Hucho hucho.
